Protoporphyrin-IX biosynthesis in Alitibacter langaaensis DSM 22999

Class: Porphyrin-containing compound metabolism. Proteins placed by automatic annotation (unreviewed entries).

Sub-pathway: 5-aminolevulinate from L-glutamyl-tRNA(Glu)
Step 1 of 2: glutamyl-tRNA reductase (EC 1.2.1.70). Genes: hemA (C8D76_11023, A0A2U0SNT3)
  (S)-4-amino-5-oxopentanoate + tRNA(Glu) + NADP(+) = L-glutamyl-tRNA(Glu) + NADPH + H(+) [RHEA:12344]
Step 2 of 2: glutamate-1-semialdehyde 2,1-aminomutase (EC 5.4.3.8). Genes: hemL (C8D76_103177, A0A2U0TAF0)
  (S)-4-amino-5-oxopentanoate = 5-aminolevulinate [RHEA:14265]

Sub-pathway: coproporphyrinogen-III from 5-aminolevulinate
Step 1 of 4: porphobilinogen synthase (EC 4.2.1.24). Genes: C8D76_101176 (A0A2U0TGY2)
  2 5-aminolevulinate = porphobilinogen + 2 H2O + H(+) [RHEA:24064]
Step 2 of 4: hydroxymethylbilane synthase (EC 2.5.1.61). Genes: hemC (C8D76_1139, A0A2U0SM48)
  4 porphobilinogen + H2O = hydroxymethylbilane + 4 NH4(+) [RHEA:13185]
Step 3 of 4: uroporphyrinogen-III synthase (EC 4.2.1.75). Genes: C8D76_1138 (A0A2U0SM49)
  hydroxymethylbilane = uroporphyrinogen III + H2O [RHEA:18965]
Step 4 of 4: uroporphyrinogen decarboxylase (EC 4.1.1.37). Genes: hemE (C8D76_102105, A0A2U0TCU0)
  uroporphyrinogen III + 4 H(+) = coproporphyrinogen III + 4 CO2 [RHEA:19865]

Sub-pathway: protoporphyrinogen-IX from coproporphyrinogen-III (AdoMet route)
Step 1 of 1: coproporphyrinogen dehydrogenase (EC 1.3.98.3). Genes: C8D76_1134 (A0A2U0SM13)
  coproporphyrinogen III + 2 S-adenosyl-L-methionine = protoporphyrinogen IX + 2 5'-deoxyadenosine + 2 L-methionine + 2 CO2 [RHEA:15425]

Sub-pathway: protoporphyrin-IX from protoporphyrinogen-IX
Step 1 of 1: protoporphyrinogen IX dehydrogenase (quinone) (EC 1.3.5.3). Genes: hemG (C8D76_12512, A0A2U0SK18)
  protoporphyrinogen IX + 3 a menaquinone = protoporphyrin IX + 3 a menaquinol [RHEA:27409]
  protoporphyrinogen IX + 3 a ubiquinone = protoporphyrin IX + 3 a ubiquinol [RHEA:63936]
  protoporphyrinogen IX + 3 a quinone = protoporphyrin IX + 3 a quinol [RHEA:65032]
